L-alanine degradation via transaminase pathway in Leptidea sinapis

Class: Amino-acid degradation. Proteins placed by automatic annotation (unreviewed entries).

Sub-pathway: pyruvate from L-alanine
Step 1 of 1: alanine transaminase (EC 2.6.1.2). Genes: LSINAPIS_LOCUS13946 (A0A5E4R2C4)
  L-alanine + 2-oxoglutarate = pyruvate + L-glutamate [RHEA:19453]
